farnesylcysteine salvage pathway

Organism: Eucalyptus grandis
Source: EgrandisCyc enzyme list, placed on PMN pathways by enzyme name (computationally predicted pathway/genome database)

Identifier: PWY-6577
Synonyms: farnesylcysteine detoxification pathway; (E,E)-farnesyl diphosphate biosynthesis II; all trans-farnesyl diphosphate biosynthesis II; farnesylcysteine from farnesylated protein salvage pathway
Pathway class: All-Trans-Farnesyl-PP-Biosynthesis; Detoxification
Evidence in the reference record: computational

Summary (from the reference record of this pathway):
Protein prenylation is an important regulatory modification that can often affect the ability of proteins to interact with membranes or other proteins. Through a series of successive reactions, prenylated proteins typically end up with a C-terminal cysteine residue bearing a farnesylcysteine or geranylgeranylcysteine methyl ester. Therefore, during the process of prenylated protein degradation, S-(2E,6E)-farnesyl-L-cysteine or all-trans-geranylgeranylcysteine are typically released [PMID 17425716, 19969520]. The pathway depicted here shows a way that these isoprenylcysteine compounds can be recycled for further use in the cell while preventing the accumulation of potentially dangerous substances. For instance, free S-(2E,6E)-farnesyl-L-cysteine can cause problems for cells by acting as a competitive inhibitor of regulatory isoprenylcysteine methyltransferases (ICMTs) that modify prenylated proteins [PMID 19969520]. And, 2-trans,-6-trans-farnesol can be toxic at high levels [PMID 10938345]. Meanwhile, (2E,6E)-farnesyl diphosphate is an important compound used for protein prenylation, sterol biosynthesis, and sesquiterpene biosynthesis [PMID 10557276]. Although this pathway has been hypothesized to occur in Arabidopsis thaliana col and other important enzymatic activities associated with the pathway have been detected in Nicotiana tabacum and Ipomoea batatas, there is no direct evidence for all of the enzymes present in the pathway in any one species. It is also unclear what other species this pathway is likely to exist in. Given the widespread occurence of prenylated proteins and biosynthetic pathways that utilize (2E,6E)-farnesyl diphosphate in the plant kingdom, numerous plant species may use this pathway. However, there are alternative mechanisms for metabolizing S-(2E,6E)-farnesyl-L-cysteine and farnesylcysteine methyl esters that depend on the activity of flavin-dependent monooxygenases or cysteine Β-lyases shown to exist in pigs and rats [PMID 8199308, 2318851] which may also exist in some plants. Yeast also certainly generate farnesylated proteins [PMID 1917931], but the fate of S-(2E,6E)-farnesyl-L-cysteine and farnesylcysteine methyl esters in fungi is unknown. Currently, there is no evidence for the existence of this pathway in prokaryotes. Interestingly, blocks in early steps in this pathway can affect biological processes that depend on protein prenylation. For instance, abscisic acid (ABA)-mediated signaling in Arabidopsis thaliana col involves the targeted methylation of the farnesylcysteine residue on prenylated proteins via isoprenylcysteine methyltransferases (ICMTs). Normal ABA signaling is disrupted when mutants with lowered farnesylcysteine lyase activity have elevated levels of free S-(2E,6E)-farnesyl-L-cysteine that acts as a competitive inhibitor of ICMTs [PMID 17425716, 19969520].

Reactions in order:
1. S-(2E,6E)-farnesyl-L-cysteine + dioxygen + H2O => (2E,6E)-farnesal + L-cysteine + hydrogen peroxide (EC 1.8.3.6; RXN-11623)
   no enzyme is linked to this step in the database
2. (2E,6E)-farnesal + NADPH + H+ => (2E,6E)-farnesol + NADP+ (EC 1.1.1.216; FARNESOL-DEHYDROGENASE-RXN)
   no enzyme is linked to this step in the database
3. CTP + (2E,6E)-farnesol => CDP + (2E,6E)-farnesyl phosphate + H+ (EC 2.7.1.216; RXN-11625)
   enzyme: farnesol kinase, encoded by Eucgr.I00622, Eucgr.I00621, Eucgr.I00620, Eucgr.H00292
4. (2E,6E)-farnesyl phosphate + CTP => (2E,6E)-farnesyl diphosphate + CDP (EC 2.7.4.32; RXN-11626)
   no enzyme is linked to this step in the database

Genes (4): Eucgr.I00622, Eucgr.I00621, Eucgr.I00620, Eucgr.H00292
